# Treponema pallidum Japan365x

Carbohydrate-active enzymes of this genome, by CAZy family (locus or protein name [GenBank protein]).
Taxonomy ID: 160
Lineage: cellular organisms; Bacteria; Pseudomonadati; Spirochaetota; Spirochaetia; Treponematales; Treponemataceae; Treponema
Glycoside Hydrolases (GH) in 5 proteins; GlycosylTransferases (GT) in 5 proteins; Carbohydrate-Binding Modules (CBM) in 7 proteins

GH23 (1): KEB31_00205 [QUK97330.1]
GH23+CBM50+CBM50 (1): KEB31_03110 [QUK96936.1]
GH57 (2): KEB31_01775 [QUK97597.1]; KEB31_00755 [QUK97427.1]
GH63 (1): KEB31_04615 [QUK97199.1]
GT26 (1): KEB31_01405 [QUK97537.1]
GT28 (1): KEB31_02600 (MurG) [QUK97740.1]
GT51 (1): KEB31_03535 [QUK97006.1]
GT119 (2): KEB31_02480 (RodA) [QUK97722.1]; KEB31_01920 (FtsW) [QUK97623.1]
CBM50 (4): KEB31_00795 [QUK97435.1]; KEB31_01310 [QUK97522.1]; KEB31_03540 [QUK97795.1]; KEB31_00200 [QUK97329.1]
CBM50+CBM50 (2): KEB31_04295 [QUK97145.1]; KEB31_02195 [QUK97673.1]